Pathway: beta-Lactam resistance - Pectobacterium punjabense
KEGG pathway ppuj01501
Organism: Pectobacterium punjabense (Prokaryotes > Bacteria > Enterobacteria > Pectobacterium)
The steps and any description are KEGG's general ones. This genome's genes are matched to them by orthology.
Class: Human Diseases > Drug resistance: antimicrobial

The beta-lactam antibiotics are the most widely used group of antibiotics, which exert their effect by interfering with the structural crosslinking of peptidoglycans in bacterial cell walls. Over the past decades, a rapid increase in the number of beta-lactam-resistant clinical isolates is observed. Bacterial resistance to beta-lactam antibiotics can be achieved by any of the following strategies: producing inactivating enzymes called beta-lactamases, altering the beta-lactam targets of penicillin-binding proteins (PBPs), reducing transport of beta-lactams into the periplasmic space via changes in porins, and using the mechanisms for exclusion of beta-lactams by way of efflux pumps. Resistance may result from intrinsic properties of organisms, through gene mutations, and through plasmid- and transposon-specified genes.

## Interactions and regulation (reference wiring, genes placed by orthology)
- Key: -> activation, -| inhibition, => induced expression, =| repressed expression, --- binding, -+- dissociation, ..> indirect effect, -/- lost interaction, ... state change.
- E2566_09565 [ompF] -> beta-Lactam antibiotics
- beta-Lactam antibiotics -| mrcA; mrdA; E2566_18190 [ftsI]; the complex of E2566_06040 [acrB]/E2566_15015 [adeB] + E2566_06045 [acrA]/E2566_15010 [adeA] + tolC/E2566_02530 [tolC]/E2566_18885 [tolC]
- beta-Lactam antibiotics -> ampG; oppA group (oppA, oppB, oppC, E2566_11990 [oppA], E2566_12295 [oppA], E2566_10610 [oppD], E2566_10615 [oppF]) (indirect effect)
- oppA group -> nagZ (indirect effect)
- ampG -> nagZ (indirect effect)
- E2566_15000 [adeS] -> E2566_15010 [adeA]; E2566_15015 [adeB] (indirect effect)
- E2566_15005 [adeR] -> E2566_15010 [adeA]; E2566_15015 [adeB] (indirect effect)

## Genes
- E2566_09565: porin [K09476]
- ampG (E2566_05900): muropeptide MFS transporter AmpG [K08218]
- nagZ (E2566_12925): beta-N-acetylhexosaminidase [K01207; EC 3.2.1.52]
- oppA (E2566_10590): oligopeptide ABC transporter substrate-binding protein OppA [K15580]
- oppA (E2566_10595): oligopeptide ABC transporter substrate-binding protein OppA [K15580]
- E2566_11990: peptide ABC transporter substrate-binding protein [K15580]
- E2566_12295: oligopeptide ABC transporter substrate-binding protein OppA [K15580]
- oppB (E2566_10600): oligopeptide ABC transporter permease OppB [K15581]
- oppC (E2566_10605): oligopeptide ABC transporter permease OppC [K15582]
- E2566_10610: ABC transporter ATP-binding protein [K15583]
- E2566_10615: ABC transporter ATP-binding protein [K10823]
- E2566_17300: RNA ligase RtcB family protein [K18148]
- E2566_06045: efflux RND transporter periplasmic adaptor subunit [K03585]
- E2566_06040: efflux RND transporter permease subunit [K18138]
- E2566_15000: HAMP domain-containing histidine kinase [K18143; EC 2.7.13.3]
- E2566_15005: response regulator transcription factor [K18144]
- E2566_15010: efflux RND transporter periplasmic adaptor subunit [K18145]
- E2566_15015: multidrug efflux RND transporter permease subunit [K18146]
- tolC (E2566_01865): outer membrane channel protein TolC [K12340]
- E2566_02530: TolC family protein [K12340]
- E2566_18885: TolC family protein [K12340]
- mrcA (E2566_19745): peptidoglycan glycosyltransferase/peptidoglycan DD-transpeptidase MrcA [K05366; EC 2.4.99.28, 3.4.16.4]
- mrdA (E2566_06565): peptidoglycan DD-transpeptidase MrdA [K05515; EC 3.4.16.4]
- E2566_18190: peptidoglycan glycosyltransferase FtsI [K03587; EC 3.4.16.4]

## Modules complete in this genome
- Multidrug resistance, efflux pump AdeABC (M00649)
